Organism: Sulfurivermis fontis JG42, genome GCF_004001245.1 (Gammaproteobacteria); 3 of 7 orthologous groups of one pathway present.

- PncA, Ureidoacrylate amidohydrolase (COG1335; EC 3.5.1.110): EP379_RS02770 (WP_127475620.1, 190 aa)
- RidA, Enamine deaminase RidA (COG0251; EC 3.5.99.10): EP379_RS01125 (WP_127474903.1, 127 aa)
- NfnB, Malonic semialdehyde reductase (COG0778; EC 1.1.1.298): EP379_RS02915 (WP_127475680.1, 196 aa), EP379_RS06155 (WP_127476902.1, 220 aa), EP379_RS10985 (WP_127477850.1, 173 aa), EP379_RS12130 (WP_127478056.1, 217 aa)
Not found in this genome: SsuD (COG2141), YdfG (COG4221), RutF (COG1853), UraA (COG2233)

Pathway or system: Pyrimidine degradation.
